L-threonine biosynthesis in Mitsuokella jalaludinii

Class: Amino-acid biosynthesis. Proteins placed by automatic annotation (unreviewed entries).

Sub-pathway: L-threonine from L-aspartate
Step 1 of 5: aspartate kinase (EC 2.7.2.4). Genes: lysC (ERS852385_01862, A0A174BDA2)
  L-aspartate + ATP = 4-phospho-L-aspartate + ADP [RHEA:23776]
Step 2 of 5: aspartate-semialdehyde dehydrogenase (EC 1.2.1.11). Genes: asd (ERS852385_00590, A0A173XDF6)
  L-aspartate 4-semialdehyde + phosphate + NADP(+) = 4-phospho-L-aspartate + NADPH + H(+) [RHEA:24284]
Step 3 of 5: homoserine dehydrogenase (EC 1.1.1.3). Genes: hom (ERS852385_01848, A0A174BFM9)
  L-homoserine + NADP(+) = L-aspartate 4-semialdehyde + NADPH + H(+) [RHEA:15761]
Step 4 of 5: homoserine kinase (EC 2.7.1.39). Genes: thrB (ERS852385_01849, A0A174BG08)
  L-homoserine + ATP = O-phospho-L-homoserine + ADP + H(+) [RHEA:13985]
